Lipoprotein biosynthesis (signal peptide cleavage) in Rhizobium oryziradicis

Class: Protein modification. Proteins placed by automatic annotation (unreviewed entries).

Other members. Genes: lspA (BJF95_17625, A0A1Q8ZSV8)
